NAD(+) biosynthesis in Blyttiomyces helicus

Class: Cofactor biosynthesis. Proteins placed by automatic annotation (unreviewed entries).

Sub-pathway: NAD(+) from deamido-NAD(+) (L-Gln route)
Step 1 of 1: NAD(+) synthase (glutamine-hydrolyzing) (EC 6.3.5.1). Genes: BDK51DRAFT_22557 (A0A4P9WK00)
  deamido-NAD(+) + L-glutamine + ATP + H2O = L-glutamate + AMP + diphosphate + NAD(+) + H(+) [RHEA:24384]

Sub-pathway: nicotinate D-ribonucleotide from nicotinate
Step 1 of 1: nicotinate phosphoribosyltransferase (EC 6.3.4.21). Genes: BDK51DRAFT_30551 (A0A4P9WLQ4)
  5-phospho-alpha-D-ribose 1-diphosphate + nicotinate + ATP + H2O = nicotinate beta-D-ribonucleotide + ADP + phosphate + diphosphate [RHEA:36163]

Sub-pathway: quinolinate from L-kynurenine
Step 3 of 3: 3-hydroxyanthranilate 3,4-dioxygenase (EC 1.13.11.6). Genes: BNA1 (BDK51DRAFT_23451, A0A4P9WBZ6)
  3-hydroxyanthranilate + O2 = (2Z,4Z)-2-amino-3-carboxymuconate 6-semialdehyde [RHEA:17953]

Sub-pathway: nicotinate D-ribonucleotide from quinolinate
Step 1 of 1: nicotinate-nucleotide diphosphorylase (carboxylating) (EC 2.4.2.19). Genes: BDK51DRAFT_15602 (A0A4P9WE91)
  nicotinate beta-D-ribonucleotide + CO2 + diphosphate = quinolinate + 5-phospho-alpha-D-ribose 1-diphosphate + 2 H(+) [RHEA:12733]
